Pyrimidine metabolism in Bacillus shacheensis HNA 14
Subsystem of EMBL GEMs Bacillus shacheensis HNA 14, a genome-scale metabolic model of Bacillus shacheensis HNA 14. It holds 4 reactions and 3 genes.
The model file names no subsystems; reactions are grouped by the subsystem or pathway that their identifiers have in BiGG, VMH, KEGG or MetaCyc, so a group may be only a fragment of its pathway.

reaction | equation | compartment | EC | gene rule | PMID
DCMP deaminase | DCMP + H+ + H2O <-> DUMP + Ammonium | cytosol | 3.5.4.12 | WP_059102682.1 | -
Pyrimidine-nucleoside phosphorylase (cytosine) | Cytosine + Alpha-D-Ribose 1-phosphate -> Cytidine + Phosphate | cytosol | 2.4.2.2 | WP_059103567.1 | -
ITP:cytidine 5'-phosphotransferase | Cytidine + ITP -> CMP + H+ + IDP | cytosol | 2.7.1.48 | WP_059102730.1 | -
Uridine kinase (ITP:Uridine) | ITP + Uridine -> H+ + IDP + UMP | cytosol | 2.7.1.48 | WP_059102730.1 | -

Genes: WP_059102682.1, WP_059102730.1, WP_059103567.1